Organism: Spirosoma radiotolerans. Proteins placed by automatic annotation (unreviewed entries).

Sub-pathway: protein N(6)-(lipoyl)lysine from octanoyl-[acyl-carrier-protein]
Step 1 of 2: lipoyl(octanoyl) transferase (EC 2.3.1.181). Genes: lipB (SD10_24935, A0A0E4A197)
  octanoyl-[ACP] + L-lysyl-[protein] = N(6)-octanoyl-L-lysyl-[protein] + holo-[ACP] + H(+) [RHEA:17665]
Step 2 of 2: lipoyl synthase (EC 2.8.1.8). Genes: lipA (SD10_05620, A0A0E3ZUH1)
  [[Fe-S] cluster scaffold protein carrying a second [4Fe-4S](2+) cluster] + N(6)-octanoyl-L-lysyl-[protein] + 2 oxidized [2Fe-2S]-[ferredoxin] + 2 S-adenosyl-L-methionine + 4 H(+) = [[Fe-S] cluster scaffold protein] + N(6)-[(R)-dihydrolipoyl]-L-lysyl-[protein] + 4 Fe(3+) + 2 hydrogen sulfide + 2 5'-deoxyadenosine + 2 L-methionine + 2 reduced [2Fe-2S]-[ferredoxin] [RHEA:16585]

Pathway: protein lipoylation via endogenous pathway (protein modification) in Spirosoma radiotolerans.
